EMBL GEMs Chryseobacterium arachidis DSM 27619: Pentose phosphate pathway
Organism: Chryseobacterium arachidis DSM 27619
12 reactions and 15 genes.
The model file names no subsystems; reactions are grouped by the subsystem or pathway that their identifiers have in BiGG, VMH, KEGG or MetaCyc, so a group may be only a fragment of its pathway.

- D-Glucose 6-phosphate + NADP+ ⇌ 6-phospho-D-glucono-1,5-lactone + H+ + NADPH in the cytosol. Glucose 6-phosphate dehydrogenase (EC 1.1.1.49), encoded by WP_072963441.1.
- 6-phospho-D-glucono-1,5-lactone + H2O → 6-Phospho-D-gluconate + H+ in the cytosol. 6-phosphogluconolactonase (EC 3.1.1.31), encoded by WP_072953013.1 or WP_072963444.1.
- 6-Phospho-D-gluconate → 2-Dehydro-3-deoxy-D-gluconate 6-phosphate + H2O in the cytosol. 6-phosphogluconate dehydratase (EC 4.2.1.12), encoded by WP_072952879.1.
- 2-Dehydro-3-deoxy-D-gluconate 6-phosphate → Glyceraldehyde 3-phosphate + Pyruvate in the cytosol. 2-dehydro-3-deoxy-phosphogluconate aldolase (EC 4.1.2.55), encoded by WP_072957563.1.
- Glyceraldehyde 3-phosphate + Sedoheptulose 7-phosphate ⇌ D-Erythrose 4-phosphate + D-Fructose 6-phosphate in the cytosol. Transaldolase (EC 2.2.1.2), encoded by WP_072956394.1 or WP_072960972.1.
- Sedoheptulose 1,7-bisphosphate ⇌ Dihydroxyacetone phosphate + D-Erythrose 4-phosphate in the cytosol. Sedoheptulose 1,7-bisphosphate D-glyceraldehyde-3-phosphate-lyase (EC 4.1.2.13), encoded by WP_072962345.1.
- D-Erythrose 4-phosphate + D-Xylulose 5-phosphate ⇌ D-Fructose 6-phosphate + Glyceraldehyde 3-phosphate in the cytosol. Transketolase (EC 2.2.1.1), encoded by WP_072952592.1 and WP_072952593.1.
- Alpha-D-Ribose 5-phosphate + D-Xylulose 5-phosphate ⇌ Glyceraldehyde 3-phosphate + Sedoheptulose 7-phosphate in the cytosol. Transketolase (EC 2.2.1.1), encoded by WP_072952592.1 and WP_072952593.1.
- ATP + Sedoheptulose 7-phosphate → ADP + H+ + Sedoheptulose 1,7-bisphosphate in the cytosol. Phosphofructokinase (s7p) (EC 2.7.1.11), encoded by WP_072955041.1.
- 6-Phospho-D-gluconate + NADP+ → CO2 + NADPH + D-Ribulose 5-phosphate in the cytosol. Phosphogluconate dehydrogenase (EC 1.1.1.44), encoded by WP_072963438.1.
- D-Ribulose 5-phosphate ⇌ D-Xylulose 5-phosphate in the cytosol. Ribulose 5-phosphate 3-epimerase (EC 5.1.3.1), encoded by WP_072959409.1.
- Alpha-D-Ribose 5-phosphate ⇌ D-Ribulose 5-phosphate in the cytosol. Ribose-5-phosphate isomerase (EC 5.3.1.6), encoded by WP_072956420.1 or WP_072962944.1.

Genes: WP_072957563.1, WP_072952879.1, WP_072962345.1, WP_072963441.1, WP_072963438.1, WP_072955041.1, WP_072953013.1, WP_072963444.1, WP_072959409.1, WP_072956420.1, WP_072962944.1, WP_072956394.1, WP_072960972.1, WP_072952592.1, WP_072952593.1